Vesicle trafficking > post-Golgi trafficking > clathrin coated vesicle (CCV) machinery > AP-2 cargo adaptor complex > medium subunit mu (AP2M)
Lactuca sativa, MapMan bin assignment (PLAZA 5.0)

Identifier: 22.3.1.3.3
Parent bin: Vesicle trafficking > post-Golgi trafficking > clathrin coated vesicle (CCV) machinery > AP-2 cargo adaptor complex

Genes assigned to this bin (2):
- Lsat_1_v5_gn_3_16840
- Lsat_1_v5_gn_6_66241
